Arginine biosynthesis - Mycobacterium stomatepiae
KEGG pathway msto00220
Organism: Mycobacterium stomatepiae (Prokaryotes > Bacteria > Actinomycetota > Mycobacterium)
Genes are placed on KEGG's reference pathway by orthology. The organism may not use every step.
Class: Metabolism > Amino acid metabolism

Ornithine-ammonia cycle (module M00978, complete in this genome)
(1) Ammonia => L-Glutamine. ATP + L-Glutamate + Ammonia <=> ADP + Orthophosphate + L-Glutamine (R00253, EC 6.3.1.2). Catalysed by glutamine synthetase: glnA2 (MSTO_01630), glnA1 (MSTO_01720), glnN (MSTO_09430), glnT (MSTO_13630), MSTO_20950.
(2) L-Glutamine => Carbamoyl phosphate. 2 ATP + L-Glutamine + HCO3- + H2O <=> 2 ADP + Orthophosphate + L-Glutamate + Carbamoyl phosphate (R00575, EC 6.3.5.5). Catalysed by carbamoyl-phosphate synthase large subunit: carB (MSTO_13130); carbamoyl-phosphate synthase small subunit: carA (MSTO_13140).
(3) Carbamoyl phosphate => L-Citrulline. Carbamoyl phosphate + L-Ornithine <=> Orthophosphate + L-Citrulline (R01398, EC 2.1.3.3). Catalysed by ornithine carbamoyltransferase: argF (MSTO_10340).
(4) L-Citrulline => N-(L-Arginino)succinate. ATP + L-Citrulline + L-Aspartate <=> AMP + Diphosphate + N-(L-Arginino)succinate (R01954, EC 6.3.4.5). Catalysed by argininosuccinate synthase: argG (MSTO_10320).
(5) N-(L-Arginino)succinate => L-Arginine. N-(L-Arginino)succinate <=> Fumarate + L-Arginine (R01086, EC 4.3.2.1). Catalysed by argininosuccinate lyase: argH (MSTO_10310).
(6) L-Arginine => CO2 + Ammonia. L-Arginine + 2 H2O <=> L-Ornithine + CO2 + 2 Ammonia (R13308, EC 3.5.3.27). Catalysed by arginine dihydrolase: MSTO_58290.

Ornithine biosynthesis, glutamate => ornithine (module M00028, complete in this genome)
(1) L-Glutamate => N-Acetyl-L-glutamate. Acetyl-CoA + L-Glutamate <=> CoA + N-Acetyl-L-glutamate (R00259, EC 2.3.1.1). Catalysed by amino-acid N-acetyltransferase: argA (MSTO_16130); glutamate N-acetyltransferase / amino-acid N-acetyltransferase: argJ (MSTO_10370); N-acetylglutamate synthase: MSTO_32340.
(2) N-Acetyl-L-glutamate => N-Acetyl-L-glutamate 5-phosphate. ATP + N-Acetyl-L-glutamate <=> ADP + N-Acetyl-L-glutamate 5-phosphate (R02649, EC 2.7.2.8). Catalysed by acetylglutamate kinase: argB (MSTO_10360).
(3) N-Acetyl-L-glutamate 5-phosphate => N-Acetyl-L-glutamate 5-semialdehyde. N-Acetyl-L-glutamate 5-semialdehyde + Orthophosphate + NADP+ <=> N-Acetyl-L-glutamate 5-phosphate + NADPH + H+ (R03443, EC 1.2.1.38). Catalysed by N-acetyl-gamma-glutamyl-phosphate reductase: argC (MSTO_10380).
(4) N-Acetyl-L-glutamate 5-semialdehyde => N-Acetylornithine. N-Acetylornithine + 2-Oxoglutarate <=> N-Acetyl-L-glutamate 5-semialdehyde + L-Glutamate (R02283, EC 2.6.1.11). Catalysed by acetylornithine/N-succinyldiaminopimelate aminotransferase: argD_1 (MSTO_10350).
(5) N-Acetylornithine <=> L-Ornithine. N-Acetylornithine + L-Glutamate <=> L-Ornithine + N-Acetyl-L-glutamate (R02282, EC 2.3.1.35). Catalysed by glutamate N-acetyltransferase / amino-acid N-acetyltransferase: argJ.

Further reactions
  L-Glutamate <=> Ammonia. L-Glutamate + NAD+ + H2O <=> 2-Oxoglutarate + Ammonia + NADH + H+ (R00243, EC 1.4.1.2). Catalysed by glutamate dehydrogenase: gdh (MSTO_56240).
  L-Arginine <=> L-Citrulline. L-Arginine + H2O <=> L-Citrulline + Ammonia (R00552, EC 3.5.3.6). Catalysed by arginine deiminase: arcA (MSTO_50210).
  L-Glutamine => Ammonia. L-Glutamine + H2O <=> L-Glutamate + Ammonia (R00256, EC 3.5.1.2, 6.3.5.5). Catalysed by carbamoyl-phosphate synthase large subunit: carB; carbamoyl-phosphate synthase small subunit: carA; phosphoribosylformylglycinamidine synthase subunit PurQ / glutaminase: purQ (MSTO_46110).
  Urea-1-carboxylate => CO2. Urea-1-carboxylate + H2O <=> 2 CO2 + 2 Ammonia (R00005, EC 3.5.1.54). Catalysed by allophanate hydrolase: atzF (MSTO_06350).
  Urea => Ammonia + HCO3-. Urea + 2 H2O <=> HCO3- + 2 Ammonia (R13420, EC 3.5.1.5). Catalysed by urease subunit alpha: ureC (MSTO_07420); urease subunit beta: ureB (MSTO_07430); urease subunit gamma: ureA (MSTO_07440).
  2-Oxoglutarate => L-Glutamate. L-Alanine + 2-Oxoglutarate <=> Pyruvate + L-Glutamate (R00258, EC 2.6.1.2). Catalysed by alanine-synthesizing transaminase: MSTO_33510.

Modules complete in this genome
  Ornithine biosynthesis, glutamate => ornithine (M00028)
  Arginine biosynthesis, ornithine => arginine (M00844)
  Ornithine-ammonia cycle (M00978)
